LPS lipid A biosynthesis in Pararhodospirillum photometricum DSM 122

Class: Bacterial outer membrane biogenesis. Proteins placed by automatic annotation (unreviewed entries).

Member: UDP-N-acetylglucosamine diphosphorylase (EC 2.7.7.23); glucosamine-1-phosphate N-acetyltransferase (EC 2.3.1.157). Genes: glmU (RSPPHO_00190, H6SMD3)
  N-acetyl-alpha-D-glucosamine 1-phosphate + UTP + H(+) = UDP-N-acetyl-alpha-D-glucosamine + diphosphate [RHEA:13509]
  alpha-D-glucosamine 1-phosphate + acetyl-CoA = N-acetyl-alpha-D-glucosamine 1-phosphate + CoA + H(+) [RHEA:13725]
Member: UDP-3-O-(3-hydroxymyristoyl)glucosamine N-acyltransferase (EC 2.3.1.191). Genes: lpxD (RSPPHO_02820, H6SPC1)
  a UDP-3-O-[(3R)-3-hydroxyacyl]-alpha-D-glucosamine + a (3R)-hydroxyacyl-[ACP] = a UDP-2-N,3-O-bis[(3R)-3-hydroxyacyl]-alpha-D-glucosamine + holo-[ACP] + H(+) [RHEA:53836]
